# SDC3
Organism: Equus caballus

Ligands in cell-cell communication lists:
1. AGRP: listed by ConnectomeDB2025; inferred from the human pair; PMID 11461706
2. ANGPTL4: listed by ConnectomeDB2025; inferred from the human pair; PMID 29017031
3. ARTN: listed by ConnectomeDB2025; inferred from the human pair; PMID 21200028
4. COL5A1: listed by ConnectomeDB2025; inferred from the human pair; PMID 11751872
5. COL5A3: listed by ConnectomeDB2025; inferred from the human pair; PMID 11751872
6. FGF2: listed by ConnectomeDB2025; inferred from the human pair; PMID 8344959
7. GDNF: listed by ConnectomeDB2025; inferred from the human pair; PMID 21200028
8. MDK: listed by ConnectomeDB2025; inferred from the human pair; PMID 9089390
9. NRTN: listed by ConnectomeDB2025; inferred from the human pair; PMID 21200028
10. PTN: listed by ConnectomeDB2025; inferred from the human pair; PMID 8175719